One subsystem of Gut microbiome atlas model msp_0304, a genome-scale metabolic model of unclassified Bacteroidales [Alistipes] sp. CAG:514 (metagenomic species pangenome msp_0304): 57 reactions.
The model file names no subsystems; reactions are grouped by the subsystem or pathway that their identifiers have in BiGG, VMH, KEGG or MetaCyc, so a group may be only a fragment of its pathway.

1. ATP pyrophosphohydrolase, EC 3.6.1.8
   H2O + ATP -> PPi + AMP  (cytosol)

2. ATP pyrophosphate-lyase (cyclizing), EC 4.6.1.1
   ATP -> PPi + cAMP  (cytosol)

3. Adenosine 3',5'-phosphate 5'-nucleotidohydrolase, EC 3.1.4.17
   H2O + cAMP -> AMP  (cytosol)

4. ATP:AMP phosphotransferase, EC 2.7.4.3
   ATP + AMP <-> 2 ADP  (cytosol)

5. AMP phosphoribohydrolase, EC 3.2.2.4
   H2O + AMP <-> ribose-5-phosphate + Adenine  (cytosol)

6. AMP:pyrophosphate phosphoribosyltransferase, EC 2.4.2.7, 2.4.2.8
   PRPP + Adenine -> PPi + AMP  (cytosol)

7. Adenosine:orthophosphate ribosyltransferase, EC 2.4.2.1
   Phosphate + H+ + Adenosine <-> Adenine + Ribose 1-phosphate  (cytosol)

8. Deoxyadenosine:orthophosphate ribosyltransferase, EC 2.4.2.1, 2.4.2.4
   Phosphate + H+ + Deoxyadenosine <-> Adenine + deoxyribose-1-phosphate  (cytosol)

9. Deoxyguanosine:orthophosphate ribosyltransferase, EC 2.4.2.1, 2.4.2.4
   Phosphate + H+ + Deoxyguanosine <-> Guanine + deoxyribose-1-phosphate  (cytosol)

10. GMP:pyrophosphate phosphoribosyltransferase, EC 2.4.2.7, 2.4.2.8, 2.4.2.22
   PRPP + Guanine -> PPi + GMP  (cytosol)

11. ATP:(d)GMP phosphotransferase, EC 2.7.4.8
   ATP + GMP <-> ADP + GDP  (cytosol)

12. Guanosine 5'-monophosphate phosphohydrolase, EC 3.1.3.5, 3.1.3.5
   H2O + GMP -> Phosphate + H+ + Guanosine  (cytosol)

13. guanosine:orthophosphate ribosyltransferase, EC 2.4.2.1, 2.4.2.15
   Phosphate + H+ + Guanosine <-> Guanine + Ribose 1-phosphate  (cytosol)

14. Guanine aminohydrolase, EC 3.5.4.3
   H2O + H+ + Guanine -> NH3 + XAN  (cytosol)

15. XMP:pyrophosphate phosphoribosyltransferase, EC 2.4.2.22, 2.4.2.8
   PRPP + XAN -> PPi + XMP  (cytosol)

16. IMP:NAD+ oxidoreductase, EC 1.1.1.205
   H2O + NAD + IMP <-> NADH + H+ + XMP  (cytosol)

17. Xanthosine-5'-phosphate:ammonia ligase (AMP-forming), EC 6.3.4.1, 6.3.5.2
   ATP + NH3 + XMP <-> PPi + AMP + H+ + GMP  (cytosol)

18. Xanthosine-5'-phosphate:L-glutamine amido-ligase (AMP-forming), EC 6.3.5.2
   H2O + ATP + L-Glutamine + XMP -> PPi + AMP + L-Glutamate + H+ + GMP  (cytosol)

19. Xanthosine 5'-phosphate phosphohydrolase, EC 3.1.3.5, 3.1.3.5
   H2O + XMP -> Phosphate + H+ + Xanthosine  (cytosol)

20. Xanthosine:orthophosphate ribosyltransferase, EC 2.4.2.1
   Phosphate + H+ + Xanthosine <-> XAN + Ribose 1-phosphate  (cytosol)

21. inosine:orthophosphate ribosyltransferase, EC 2.4.2.1, 2.4.2.15
   Phosphate + H+ + Inosine <-> HYXN + Ribose 1-phosphate  (cytosol)

22. IMP:pyrophosphate phosphoribosyltransferase, EC 2.4.2.8
   PRPP + HYXN -> PPi + IMP  (cytosol)

23. Inosine 5'-monophosphate phosphohydrolase, EC 3.1.3.5, 3.1.3.5
   H2O + IMP -> Phosphate + H+ + Inosine  (cytosol)

24. IMP 1,2-hydrolase (decyclizing), EC 3.5.4.10
   H2O + IMP <-> FAICAR  (cytosol)

25. IMP:L-aspartate ligase (GDP-forming), EC 6.3.4.4
   GTP + L-Aspartate + IMP <-> Phosphate + GDP + 2 H+ + Adenylosuccinate  (cytosol)

26. N6-(1,2-Dicarboxyethyl)AMP AMP-lyase, EC 4.3.2.2
   Adenylosuccinate <-> AMP + Fumarate  (cytosol)

27. 1-(5'-Phosphoribosyl)-5-amino-4-(N-succinocarboxamide)-imidazole, EC 4.3.2.2
   SAICAR <-> Fumarate + AICAR  (cytosol)

28. 10-Formyltetrahydrofolate:5'-phosphoribosyl-5-amino-4-, EC 2.1.2.3
   10-Formyltetrahydrofolate + AICAR -> Tetrahydrofolate + FAICAR  (cytosol)

29. Deoxyinosine:orthophosphate ribosyltransferase, EC 2.4.2.1, 2.4.2.4
   Phosphate + H+ + Deoxyinosine <-> HYXN + deoxyribose-1-phosphate  (cytosol)

30. Adenosine 5'-monophosphate phosphohydrolase, EC 3.1.3.5, 3.1.3.5
   H2O + AMP -> Phosphate + H+ + Adenosine  (cytosol)

31. ATP:adenosine 5'-phosphotransferase, EC 2.7.1.20, 2.7.1.74
   ATP + Adenosine -> ADP + AMP  (cytosol)

32. P1,P4-Bis(5'-adenosyl) tetraphosphate nucleotidohydrolase, EC 3.6.1.17
   H2O + AppppA -> ATP + AMP  (cytosol)

33. Guanosine 5'-triphosphate pyrophosphohydrolase, EC 3.6.1.8, 3.6.1.19
   H2O + GTP -> PPi + GMP  (cytosol)

34. ATP:GTP 3'-pyrophosphotransferase, EC 2.7.6.5
   ATP + GTP -> AMP + Guanosine 5'-triphosphate,3'-diphosphate  (cytosol)

35. GTP pyrophosphate-lyase (cyclizing), EC 4.6.1.1, 4.6.1.2
   GTP -> PPi + cGMP  (cytosol)

36. 3'-Phosphoadenylylsulfate nucleotidohydrolase, EC 3.6.1.9, 3.6.2.2
   H2O + 3-phosphoadenylylsulfate -> Adenosine 3-5-bisphosphate + Sulfate + H+  (cytosol)

37. Inosine 5'-triphosphate pyrophosphohydrolase, EC 3.6.1.8, 3.6.1.19
   H2O + ITP -> PPi + IMP  (cytosol)

38. ADPribose ribophosphohydrolase, EC 3.6.1.13
   H2O + ADPribose -> AMP + ribose-5-phosphate  (cytosol)

39. 5-Phosphoribosylamine:pyrophosphate phosphoribosyltransferase, EC 2.4.2.14
   H2O + L-Glutamine + PRPP -> PPi + L-Glutamate + 5-Phosphoribosylamine  (cytosol)

40. 5-Phospho-D-ribosylamine:glycine ligase (ADP-forming), EC 6.3.4.13
   ATP + Glycine + 5-Phosphoribosylamine -> ADP + Phosphate + H+ + GAR  (cytosol)

41. 10-Formyltetrahydrofolate:5'-phosphoribosylglycinamide, EC 2.1.2.2
   10-Formyltetrahydrofolate + GAR -> H+ + Tetrahydrofolate + N-Formyl-GAR  (cytosol)

42. 5'-Phosphoribosylformylglycinamide:L-glutamine amido-ligase, EC 6.3.5.3
   H2O + ATP + L-Glutamine + N-Formyl-GAR -> ADP + Phosphate + L-Glutamate + H+ + 5'-Phosphoribosylformylglycinamidine  (cytosol)

43. 2-(Formamido)-N1-(5-phosphoribosyl)acetamidine cyclo-ligase, EC 6.3.3.1
   ATP + 5'-Phosphoribosylformylglycinamidine <-> ADP + Phosphate + H+ + AIR  (cytosol)

44. XTP pyrophosphohydrolase, EC 3.6.1.19
   H2O + XTP -> PPi + XMP  (cytosol)

45. 2'-Deoxyinosine-5'-triphosphate pyrophosphohydrolase, EC 3.6.1.19
   H2O + dITP -> PPi + dIMP  (cytosol)

46. 2',3'-Cyclic AMP 3'-nucleotidohydrolase, EC 3.1.4.16
   H2O + 2',3'-Cyclic AMP -> 3'-AMP  (cytosol)

47. 3'-Adenosine monophosphate phosphohydrolase, EC 3.1.3.6
   H2O + 3'-AMP -> Phosphate + H+ + Adenosine  (cytosol)

48. 1-(5'-Phosphoribosyl)-5-amino-4-imidazolecarboxamide:pyrophosphate, EC 2.4.2.7
   PRPP + 5-Amino-4-imidazolecarboxyamide -> PPi + AICAR  (cytosol)

49. 1-(5-Phosphoribosyl)-5-amino-4-carboxyimidazole:L-aspartate ligase, EC 6.3.2.6
   ATP + L-Aspartate + 5'-Phosphoribosyl-4-carboxy-5-aminoimidazole -> ADP + Phosphate + 2 H+ + SAICAR  (cytosol)

50. 2',3'-Cyclic GMP 3'-nucleotidohydrolase, EC 3.1.4.16
   H2O + 2',3'-Cyclic GMP -> Gp  (cytosol)

51. Guanosine 3'-phosphate phosphohydrolase, EC 3.1.3.6
   H2O + Gp -> Phosphate + H+ + Guanosine  (cytosol)

52. 5-carboxyamino-1-(5-phospho-D-ribosyl)imidazole carboxymutase, EC 5.4.99.18
   5'-Phosphoribosyl-4-carboxy-5-aminoimidazole -> H+ + 5-phosphoribosyl-5-carboxyaminoimidazole  (cytosol)

53. Ribonucleotide reductase: GTP, EC 1.17.4.2
   GTP + trdrd -> H2O + dGTP + trdox  (cytosol)

54. 2'-Deoxyguanosine 5'-triphosphate pyrophosphohydrolase, EC 3.6.1.19
   H2O + dGTP -> PPi + dGMP  (cytosol)

55. 2'-Deoxyguanosine 5'-monophosphate phosphohydrolase, EC 3.1.3.5, 3.1.3.5
   H2O + dGMP -> Phosphate + H+ + Deoxyguanosine  (cytosol)

56. dGTP triphosphohydrolase, EC 3.1.5.1
   H+ + Deoxyguanosine + Triphosphate -> H2O + dGTP  (cytosol)

57. ATP:(d)GMP phosphotransferase, EC 2.7.4.12, 2.7.4.8
   ATP + dGMP <-> ADP + dGDP  (cytosol)

Subsystem: Purine metabolism